Nitrospiraceae bacterium isolate NOB01 (Dengtongchu/Genome-metabolic-model): Coenzymes and prosthetic groups
Organism: Nitrospiraceae bacterium
3 reactions and 4 genes.
The model file names no subsystems; reactions are grouped by the subsystem or pathway that their identifiers have in BiGG, VMH, KEGG or MetaCyc, so a group may be only a fragment of its pathway.

1. 4 amino 5 hydroxymethyl 2 methylpyrimidine synthetase
   5-amino-1-(5-phospho-D-ribosyl)imidazole + H2O => 4-Amino-5-hydroxymethyl-2-methylpyrimidine + Glycolaldehyde + 0.5 O2 + Phosphate  (cytosol)
   Genes: MEX5213039_1 or MEX5215349_1

2. Biotin synthase, EC 2.8.1.6
   Dethiobiotin + 2 Sulfur => Biotin + Hydrogen sulfide  (cytosol)
   Genes: MEX5213023_1

3. Heme B synthesis reaction, EC 4.99.1.1
   Fe2+ + Protoporphyrin => 2 H+ + Protoheme  (cytosol)
   Genes: MEX5214512_1

Genes: MEX5213039_1, MEX5215349_1, MEX5213023_1, MEX5214512_1